A KEGG organism pathway
Organism: Phaeobacter piscinae (Prokaryotes > Bacteria > Alphaproteobacteria > Phaeobacter)
Projected from a reference pathway through KEGG orthologs, so not all of it need apply to this organism.

[Reaction sequence 1]
(1) L-Aspartate => 4-Phospho-L-aspartate. ATP + L-Aspartate <=> ADP + 4-Phospho-L-aspartate (R00480, EC 2.7.2.4). Catalysed by aspartate kinase: lysC (PhaeoP14_02135).
(2) 4-Phospho-L-aspartate => L-Aspartate 4-semialdehyde. L-Aspartate 4-semialdehyde + Orthophosphate + NADP+ <=> 4-Phospho-L-aspartate + NADPH + H+ (R02291, EC 1.2.1.11). Catalysed by aspartate-semialdehyde dehydrogenase: asd (PhaeoP14_00100).
(3) L-Aspartate 4-semialdehyde => (2S,4S)-4-Hydroxy-2,3,4,5-tetrahydrodipicolinate. L-Aspartate 4-semialdehyde + Pyruvate <=> (2S,4S)-4-Hydroxy-2,3,4,5-tetrahydrodipicolinate + H2O (R10147, EC 4.3.3.7). Catalysed by 4-hydroxy-tetrahydrodipicolinate synthase: dapA (PhaeoP14_02665).
(4) (2S,4S)-4-Hydroxy-2,3,4,5-tetrahydrodipicolinate => 2,3,4,5-Tetrahydrodipicolinate. 2,3,4,5-Tetrahydrodipicolinate + NAD+ + H2O <=> (2S,4S)-4-Hydroxy-2,3,4,5-tetrahydrodipicolinate + NADH + H+ (R04198, EC 1.17.1.8). Catalysed by 4-hydroxy-tetrahydrodipicolinate reductase: dapB (PhaeoP14_03090). Alternatively: 2,3,4,5-Tetrahydrodipicolinate + NADP+ + H2O <=> (2S,4S)-4-Hydroxy-2,3,4,5-tetrahydrodipicolinate + NADPH + H+ (R04199, EC 1.17.1.8). Catalysed by 4-hydroxy-tetrahydrodipicolinate reductase: dapB.
(5) 2,3,4,5-Tetrahydrodipicolinate => N-Succinyl-2-L-amino-6-oxoheptanedioate. Succinyl-CoA + 2,3,4,5-Tetrahydrodipicolinate + H2O <=> CoA + N-Succinyl-2-L-amino-6-oxoheptanedioate (R04365, EC 2.3.1.117). Catalysed by 2,3,4,5-tetrahydropyridine-2,6-dicarboxylate N-succinyltransferase: dapD (PhaeoP14_03439).
(6) N-Succinyl-2-L-amino-6-oxoheptanedioate <=> N-Succinyl-LL-2,6-diaminoheptanedioate. N-Succinyl-LL-2,6-diaminoheptanedioate + 2-Oxoglutarate <=> N-Succinyl-2-L-amino-6-oxoheptanedioate + L-Glutamate (R04475, EC 2.6.1.17). Catalysed by acetylornithine/N-succinyldiaminopimelate aminotransferase: argD (PhaeoP14_02209).
(7) N-Succinyl-LL-2,6-diaminoheptanedioate => LL-2,6-Diaminoheptanedioate. N-Succinyl-LL-2,6-diaminoheptanedioate + H2O <=> Succinate + LL-2,6-Diaminoheptanedioate (R02734, EC 3.5.1.18). Catalysed by succinyl-diaminopimelate desuccinylase: dapE (PhaeoP14_03451).
(8) LL-2,6-Diaminoheptanedioate <=> meso-2,6-Diaminoheptanedioate (R02735, EC 5.1.1.7). Catalysed by diaminopimelate epimerase: dapF (PhaeoP14_03200).
(9) meso-2,6-Diaminoheptanedioate => L-Lysine. meso-2,6-Diaminoheptanedioate <=> L-Lysine + CO2 (R00451, EC 4.1.1.20). Catalysed by diaminopimelate decarboxylase: PhaeoP14_00140, lysA (PhaeoP14_00267).

[Further reactions]
  N6-(L-1,3-Dicarboxypropyl)-L-lysine <=> L-Lysine. N6-(L-1,3-Dicarboxypropyl)-L-lysine + NAD+ + H2O <=> L-Lysine + 2-Oxoglutarate + NADH + H+ (R00715, EC 1.5.1.7). Catalysed by saccharopine dehydrogenase (NAD+, L-lysine forming): PhaeoP14_03069.
  meso-2,6-Diaminoheptanedioate => UDP-N-acetylmuramoyl-L-alanyl-gamma-D-glutamyl-meso-2,6-diaminopimelate. ATP + UDP-N-acetylmuramoyl-L-alanyl-D-glutamate + meso-2,6-Diaminoheptanedioate <=> ADP + Orthophosphate + UDP-N-acetylmuramoyl-L-alanyl-gamma-D-glutamyl-meso-2,6-diaminopimelate (R02788, EC 6.3.2.13). Catalysed by UDP-N-acetylmuramoyl-L-alanyl-D-glutamate--2,6-diaminopimelate ligase: murE (PhaeoP14_00872).
  UDP-N-acetylmuramoyl-L-alanyl-gamma-D-glutamyl-meso-2,6-diaminopimelate => UDP-N-acetylmuramoyl-L-alanyl-D-glutamyl-6-carboxy-L-lysyl-D-alanyl-D-alanine. ATP + UDP-N-acetylmuramoyl-L-alanyl-gamma-D-glutamyl-meso-2,6-diaminopimelate + D-Alanyl-D-alanine <=> ADP + Orthophosphate + UDP-N-acetylmuramoyl-L-alanyl-D-glutamyl-6-carboxy-L-lysyl-D-alanyl-D-alanine (R04617, EC 6.3.2.10). Catalysed by UDP-N-acetylmuramoyl-tripeptide--D-alanyl-D-alanine ligase: PhaeoP14_00873.
  L-Homoserine <=> L-Aspartate 4-semialdehyde. L-Homoserine + NAD+ <=> L-Aspartate 4-semialdehyde + NADH + H+ (R01773, EC 1.1.1.3). Catalysed by homoserine dehydrogenase: hom (PhaeoP14_00786).
  L-Homoserine <=> L-Aspartate 4-semialdehyde. L-Homoserine + NADP+ <=> L-Aspartate 4-semialdehyde + NADPH + H+ (R01775, EC 1.1.1.3). Catalysed by homoserine dehydrogenase: hom.

[Compounds on the reference map, across all species]
Acetyl-CoA; 2-Oxoglutarate; L-Lysine; L-Aspartate; L-Homoserine; 2-Oxoadipate; L-Aspartate 4-semialdehyde; N6-(L-1,3-Dicarboxypropyl)-L-lysine; LL-2,6-Diaminoheptanedioate; meso-2,6-Diaminoheptanedioate; L-2-Aminoadipate; (R)-2-Hydroxybutane-1,2,4-tricarboxylate; 4-Phospho-L-aspartate; L-2-Amino-6-oxoheptanedioate; 2,3,4,5-Tetrahydrodipicolinate; (Z)-But-1-ene-1,2,4-tricarboxylate; L-2-Aminoadipate 6-semialdehyde; N6-Acetyl-LL-2,6-diaminoheptanedioate; N-Succinyl-LL-2,6-diaminoheptanedioate; N-Succinyl-2-L-amino-6-oxoheptanedioate; UDP-N-acetylmuramoyl-L-alanyl-gamma-D-glutamyl-meso-2,6-diaminopimelate; UDP-N-acetylmuramoyl-L-alanyl-D-glutamyl-6-carboxy-L-lysyl-D-alanyl-D-alanine; alpha-Aminoadipoyl-S-acyl enzyme; N-Acetyl-L-2-amino-6-oxopimelate; L-2-Aminoadipate adenylate; Homoisocitrate; L-Pyrrolysine; LysW-gamma-L-alpha-aminoadipate; LysW-gamma-L-alpha-aminoadipyl 6-phosphate; LysW-gamma-L-alpha-aminoadipate 6-semialdehyde; LysW-gamma-L-lysine; (2S,4S)-4-Hydroxy-2,3,4,5-tetrahydrodipicolinate; (2R,3R)-3-Methylornithine; (2R,3R)-3-Methylornithinyl-N6-lysine; (2R,3R)-3-Methylglutamyl-5-semialdehyde-N6-lysine

The pathway described above: Lysine biosynthesis - Phaeobacter piscinae
KEGG pathway ppic00300
Class: Metabolism > Amino acid metabolism

[Modules complete in this genome]
  Lysine biosynthesis, succinyl-DAP pathway, aspartate => lysine (M00016)

[Related pathways]
  Glycolysis / Gluconeogenesis; Citrate cycle (TCA cycle); Alanine, aspartate and glutamate metabolism; Glycine, serine and threonine metabolism; Lysine degradation; Peptidoglycan biosynthesis; Pyruvate metabolism
